# Glyoxylate and dicarboxylate metabolism - Struthio camelus australis (South African ostrich)
KEGG pathway scam00630
Organism: Struthio camelus australis (South African ostrich) (Eukaryotes > Animals > Birds > Palaeognathae)
Derived from the reference map by orthology, which does not show that the pathway is active here.
Class: Metabolism > Carbohydrate metabolism

## Propanoyl-CoA metabolism, propanoyl-CoA => succinyl-CoA (module M00741, complete in this genome)
1) Propanoyl-CoA => (S)-Methylmalonyl-CoA. ATP + Propanoyl-CoA + HCO3- <=> ADP + Orthophosphate + (S)-Methylmalonyl-CoA (R01859, EC 6.4.1.3). Catalysed by propionyl-CoA carboxylase alpha subunit: PCCA (104147420); propionyl-CoA carboxylase beta subunit: PCCB (104154199).
2) (S)-Methylmalonyl-CoA => (R)-Methylmalonyl-CoA. (R)-Methylmalonyl-CoA <=> (S)-Methylmalonyl-CoA (R02765, EC 5.1.99.1). Catalysed by methylmalonyl-CoA/ethylmalonyl-CoA epimerase: MCEE (104148326).
3) (R)-Methylmalonyl-CoA <=> Succinyl-CoA (R00833, EC 5.4.99.2). Catalysed by methylmalonyl-CoA mutase: MUT (104144858).

## Photorespiration (module M00532, partly present)
1) D-Ribulose 1,5-bisphosphate => 2-Phosphoglycolate + 3-Phospho-D-glycerate. Reaction R03140. No gene is listed for this step.
2) 2-Phosphoglycolate => Glycolate. Reaction R01334. No gene is listed for this step.
3) Glycolate + Oxygen <=> Glyoxylate + Hydrogen peroxide (R00475, EC 1.1.3.15). Catalysed by (S)-2-hydroxy-acid oxidase: HAO1 (104143462), HAO2 (104150687).
4) Hydrogen peroxide => Oxygen. 2 Hydrogen peroxide <=> Oxygen + 2 H2O (R00009, EC 1.11.1.6). Catalysed by catalase: CAT (104152869).
5) From the product of step 3: Glyoxylate + L-Glutamate => 2-Oxoglutarate + Glycine. Glycine + 2-Oxoglutarate <=> Glyoxylate + L-Glutamate (R00372, EC 2.6.1.44). Catalysed by alanine-glyoxylate transaminase / (R)-3-amino-2-methylpropionate-pyruvate transaminase: AGXT2 (104147780); alanine-glyoxylate transaminase / serine-glyoxylate transaminase / serine-pyruvate transaminase: AGXT (104154220).
* Alternative to step 5: Glyoxylate => Glycine. L-Alanine + Glyoxylate <=> Pyruvate + Glycine (R00369, EC 2.6.1.44). Catalysed by alanine-glyoxylate transaminase / (R)-3-amino-2-methylpropionate-pyruvate transaminase: AGXT2; alanine-glyoxylate transaminase / serine-glyoxylate transaminase / serine-pyruvate transaminase: AGXT.
6) Glycine => L-Serine. 5,10-Methylenetetrahydrofolate + Glycine + H2O <=> Tetrahydrofolate + L-Serine (R00945, EC 2.1.2.1). Catalysed by glycine hydroxymethyltransferase: SHMT2 (104138315), SHMT1 (104139717).
7) L-Serine + Glyoxylate <=> Hydroxypyruvate + Glycine (R00588, EC 2.6.1.45). Catalysed by alanine-glyoxylate transaminase / serine-glyoxylate transaminase / serine-pyruvate transaminase: AGXT.
8) Hydroxypyruvate => D-Glycerate. D-Glycerate + NAD+ <=> Hydroxypyruvate + NADH + H+ (R01388, EC 1.1.1.81). Catalysed by glyoxylate/hydroxypyruvate reductase: GRHPR (104144080). Alternatively: D-Glycerate + NADP+ <=> Hydroxypyruvate + NADPH + H+ (R01392, EC 1.1.1.79, 1.1.1.81). Catalysed by glyoxylate/hydroxypyruvate reductase: GRHPR.
9) D-Glycerate => 3-Phospho-D-glycerate. Reaction R01514. No gene is listed for this step.
10) From the product of step 7: Glycine => Ammonia. Glycine + Tetrahydrofolate + NAD+ <=> 5,10-Methylenetetrahydrofolate + Ammonia + CO2 + NADH + H+ (R01221, EC 1.4.1.27). Catalysed by glycine cleavage system P protein (glycine dehydrogenase): GLDC (104140338); dihydrolipoyl dehydrogenase: DLD (104138411); glycine cleavage system T protein (aminomethyltransferase): AMT (104147868); glycine cleavage system H protein: GCSH (104149356).

## Further reactions
* Acetyl-CoA => Acetoacetyl-CoA. 2 Acetyl-CoA <=> CoA + Acetoacetyl-CoA (R00238, EC 2.3.1.9). Catalysed by acetyl-CoA C-acetyltransferase: ACAT1 (104149922), ACAT2 (104152814).
* (2S)-Ethylmalonyl-CoA <=> (2R)-Ethylmalonyl-CoA (R09979, EC 5.1.99.1). Catalysed by methylmalonyl-CoA/ethylmalonyl-CoA epimerase: MCEE.
* Citrate <=> cis-Aconitate. Citrate <=> cis-Aconitate + H2O (R01325, EC 4.2.1.3). Catalysed by aconitate hydratase: ACO2 (104137965), ACO1 (104145883).
* cis-Aconitate <=> Isocitrate. Isocitrate <=> cis-Aconitate + H2O (R01900, EC 4.2.1.3). Catalysed by aconitate hydratase: ACO2, ACO1.
* (S)-Malate <=> Oxaloacetate. (S)-Malate + NAD+ <=> Oxaloacetate + NADH + H+ (R00342, EC 1.1.1.37). Catalysed by malate dehydrogenase: MDH1 (104151850); malate dehydrogenase: MDH2 (104151219).
* Glycolate <=> Glyoxylate. Glycolate + NADP+ <=> Glyoxylate + NADPH + H+ (R00465, EC 1.1.1.79). Catalysed by glyoxylate/hydroxypyruvate reductase: GRHPR.
* L-Glutamate => L-Glutamine. ATP + L-Glutamate + Ammonia <=> ADP + Orthophosphate + L-Glutamine (R00253, EC 6.3.1.2). Catalysed by glutamine synthetase: 104139777, GLUL (104142667).
* Hydroxypyruvate <=> 2-Hydroxy-3-oxopropanoate (R01394, EC 5.3.1.22). Catalysed by hydroxypyruvate isomerase: HYI (104141443).
* D-Glycerate => 2-Phospho-D-glycerate. D-Glycerate + ATP <=> 2-Phospho-D-glycerate + ADP (R08572, EC 2.7.1.165). Catalysed by glycerate 2-kinase: GLYCTK (104139419).
* Acetate => Acetyl-CoA. ATP + Acetate + CoA <=> AMP + Diphosphate + Acetyl-CoA (R00235, EC 6.2.1.1). Catalysed by acetyl-CoA synthetase: 104141582, ACSS1 (104142961), ACSS2 (104146445).
* N-Formylderivatives => Formate. L-Formylkynurenine + H2O <=> Formate + L-Kynurenine (R01959, EC 3.5.1.9). Catalysed by arylformamidase: AFMID (104140203).

## Compounds on the reference map, across all species
Oxygen; CO2; Ammonia; Pyruvate; Acetyl-CoA; L-Glutamate; 2-Oxoglutarate; Hydrogen peroxide; Acetate; Oxaloacetate; Glycine; Succinate; Glyoxylate; L-Aspartate; Formate; L-Glutamine; L-Serine; Succinyl-CoA; Propanoyl-CoA; Glycerone phosphate; Butanoyl-CoA; (S)-Malate; Citrate; Glycolate; Hydroxypyruvate; 3-Phospho-D-glycerate; Oxalate; D-Glycerate; Glycolaldehyde; Isocitrate; Oxalyl-CoA; Acetoacetyl-CoA; cis-Aconitate; meso-Tartaric acid; 2-Phospho-D-glycerate; (S)-Methylmalonyl-CoA; Formyl-CoA; Crotonoyl-CoA; Pentanoyl-CoA; (R,R)-Tartaric acid; Dihydroxyfumarate; 2-Phosphoglycolate; 4-Hydroxy-2-oxoglutarate; 2-Hydroxy-3-oxopropanoate; D-Ribulose 1,5-bisphosphate; (R)-Methylmalonyl-CoA; Ethylene glycol; Mesaconate; 3-Ethylmalate; 3-Oxalomalate; 3-Propylmalate; Formyl phosphate; 2-Hydroxy-3-oxoadipate; 2-Hydroxy-3-oxosuccinate; trans-2,3-Epoxysuccinate; (R)-3-Hydroxybutanoyl-CoA; L-threo-3-Methylaspartate; L-Malyl-CoA; Iminoaspartate; L-erythro-3-Methylmalyl-CoA; 2-Methylfumaryl-CoA; N-Formylderivatives; (2S)-Ethylmalonyl-CoA; (2S)-Methylsuccinyl-CoA; D-erythro-3-Hydroxyaspartate; (2R)-Ethylmalonyl-CoA; D-Ribulose 1-phosphate

## Modules complete in this genome
* Propanoyl-CoA metabolism, propanoyl-CoA => succinyl-CoA (M00741)
* Glycine cleavage system (M00621)

## Related pathways
* Glycolysis / Gluconeogenesis; Citrate cycle (TCA cycle); Pentose phosphate pathway; Ascorbate and aldarate metabolism; Fatty acid degradation; Purine metabolism; Alanine, aspartate and glutamate metabolism; Glycine, serine and threonine metabolism; Cysteine and methionine metabolism; Pyruvate metabolism; Vitamin B6 metabolism; Nitrogen metabolism
